Dehalobacter restrictus 12DCA

Carbohydrate-active enzymes of this genome, by CAZy family (locus or protein name [GenBank protein]).
Taxonomy ID: 55583
Lineage: cellular organisms; Bacteria; Bacillati; Bacillota; Clostridia; Eubacteriales; Desulfitobacteriaceae; Dehalobacter
Glycoside Hydrolases (GH) in 12 proteins; GlycosylTransferases (GT) in 31 proteins; Carbohydrate Esterases (CE) in 2 proteins; Carbohydrate-Binding Modules (CBM) in 12 proteins

GH18 (2): GQ588_13305 [QHA01545.1]; GQ588_13310 [QHA01546.1]
GH23 (2): GQ588_09150 [QHA00787.1]; GQ588_05265 [QHA00097.1]
GH50 (2): GQ588_09925 (fragment) [QHA00929.1]; GQ588_09915 (fragment) [QHA00927.1]
GH84 (1): GQ588_01800 [QGZ99482.1]
GH113 (1): GQ588_12325 [QHA01370.1]
GT2 (11): GQ588_11795 [QHA01273.1]; GQ588_02075 [QGZ99525.1]; GQ588_01360 [QGZ99411.1]; GQ588_13720 [QHA01622.1]; GQ588_04505 [QGZ99958.1]; GQ588_12985 [QHA01490.1]; GQ588_04495 [QGZ99957.1]; GQ588_09820 [QHA00909.1]; GQ588_09830 [QHA00911.1]; GQ588_09845 [QHA00914.1]; GQ588_11810 [QHA01276.1]
GT4 (6): GQ588_13340 [QHA01552.1]; GQ588_14255 [QHA01719.1]; GQ588_10000 [QHA00943.1]; GQ588_09965 [QHA00936.1]; GQ588_13345 [QHA01553.1]; GQ588_13325 [QHA01549.1]
GT26 (1): GQ588_14260 [QHA01720.1]
GT28 (4): GQ588_07295 [QHA01906.1]; GQ588_11370 (MurG) [QHA01191.1]; GQ588_13425 [QHA01568.1]; GQ588_13060 [QHA01505.1]
GT51 (1): GQ588_02010 [QGZ99518.1]
GT84+GH189+GH94 (1): GQ588_08505 [QHA00671.1]
GT119 (4): GQ588_11375 (FtsW) [QHA01192.1]; GQ588_12900 (RodA) [QHA01473.1]; GQ588_09560 [QHA00861.1]; GQ588_05455 [QHA01878.1]
GT121 (1): GQ588_13330 [QHA01550.1]
GTnc+GT2 (1): GQ588_09815 [QHA00908.1]
CE4 (2): GQ588_05945 [QHA00224.1]; GQ588_08810 (PdaB) [QHA00725.1]
CBM50 (7): GQ588_07615 [QHA00503.1]; GQ588_02465 [QGZ99591.1]; GQ588_05660 [QHA00169.1]; GQ588_14700 [QHA01797.1]; GQ588_09450 (SafA) [QHA00842.1]; GQ588_06820 [QHA00365.1]; GQ588_07550 [QHA00491.1]
CBM50+CBM50 (2): GQ588_13510 [QHA01584.1]; GQ588_03630 [QGZ99801.1]
CBM50+CBM50+CBM50+GH18 (1): GQ588_06840 [QHA00369.1]
CBM50+CBM50+GH18 (1): GQ588_02665 [QGZ99625.1]
CBM54 (1): GQ588_13255 [QHA01537.1]